# Degradation of flavonoids - Arthrobacter sunyaminii
KEGG pathway asun00946
Organism: Arthrobacter sunyaminii (Prokaryotes > Bacteria > Actinomycetota > Arthrobacter)
Derived from the reference map by orthology, which does not show that the pathway is active here.
Class: Metabolism > Biosynthesis of other secondary metabolites

Reactions
- Daidzin => Daidzein. Daidzin + H2O <=> Daidzein + beta-D-Glucose (R13051, EC 3.2.1.21). Catalysed by beta-glucosidase: KG104_03455, KG104_10050, KG104_13905; beta-glucosidase: KG104_09940.
- Genistin => Genistein. Genistin + H2O <=> Genistein + beta-D-Glucose (R13052, EC 3.2.1.21). Catalysed by beta-glucosidase: KG104_03455, KG104_10050, KG104_13905; beta-glucosidase: KG104_09940.
- Isoquercitrin => Quercetin. Isoquercitrin + H2O <=> Quercetin + beta-D-Glucose (R13065, EC 3.2.1.21). Catalysed by beta-glucosidase: KG104_03455, KG104_10050, KG104_13905; beta-glucosidase: KG104_09940.
- Naringenin 7-O-beta-D-glucoside => Naringenin. Naringenin 7-O-beta-D-glucoside + H2O <=> Naringenin + beta-D-Glucose (R13081, EC 3.2.1.21). Catalysed by beta-glucosidase: KG104_03455, KG104_10050, KG104_13905; beta-glucosidase: KG104_09940.
